phytate degradation I

Organism: Eucalyptus grandis
Source: EgrandisCyc enzyme list, placed on PMN pathways by enzyme name (computationally predicted pathway/genome database)

Reactions in order:
1. phytate + H2O => D-myo-inositol (1,2,3,5,6) pentakisphosphate + phosphate (EC 3.1.3.26; RXN-7241)
   enzyme: myo-inositol-hexakisphosphate 4-phosphohydrolase, encoded by Eucgr.H02775, Eucgr.H00792, Eucgr.H02774
2. D-myo-inositol (1,2,3,5,6) pentakisphosphate + H2O => D-myo-inositol (1,2,3,6) tetrakisphosphate + phosphate (RXN-7247)
   no enzyme is linked to this step in the database
3. D-myo-inositol (1,2,3,6) tetrakisphosphate + H2O => D-myo-inositol (1,2,3) trisphosphate + phosphate (RXN-7248)
   no enzyme is linked to this step in the database
4. D-myo-inositol (1,2,3) trisphosphate + H2O => D-myo-inositol (1,2) bisphosphate + phosphate (EC 3.1.3.62; RXN-7250)
   no enzyme is linked to this step in the database
5. D-myo-inositol (1,2,3,6) tetrakisphosphate + H2O => D-myo-inositol (1,2,6) trisphosphate + phosphate (RXN-7249)
   no enzyme is linked to this step in the database
   follows step 2
6. phytate + H2O => D-myo-inositol (1,2,4,5,6)-pentakisphosphate + phosphate (EC 3.1.3.8; RXN0-1001)
   enzyme: 3-phytase, encoded by Eucgr.G03086
7. D-myo-inositol (1,2,4,5,6)-pentakisphosphate + H2O => D-myo-inositol (1,2,5,6) tetrakisphosphate + phosphate (RXN-7243)
   no enzyme is linked to this step in the database
8. D-myo-inositol (1,2,3,5,6) pentakisphosphate + H2O => D-myo-inositol (1,2,5,6) tetrakisphosphate + phosphate (RXN-7242)
   no enzyme is linked to this step in the database
   follows step 1
9. D-myo-inositol (1,2,5,6) tetrakisphosphate + H2O => D-myo-inositol (1,2,6) trisphosphate + phosphate (RXN-7244)
   no enzyme is linked to this step in the database
   follows step 7
10. D-myo-inositol (1,2,6) trisphosphate + H2O => D-myo-inositol (1,2) bisphosphate + phosphate (RXN-7245)
   no enzyme is linked to this step in the database
   follows step 5
11. D-myo-inositol (1,2) bisphosphate + H2O => 1D-myo-inositol 1-monophosphate + phosphate (EC 3.1.3; RXN-7251)
   no enzyme is linked to this step in the database
   follows step 4
12. H2O + 1D-myo-inositol 1-monophosphate => myo-inositol + phosphate (EC 3.1.3.25; RXN0-5408)
   no enzyme is linked to this step in the database
13. D-myo-inositol (1,2) bisphosphate + H2O => 1D-myo-inositol 2-monophosphate + phosphate (EC 3.1.3.62; RXN-7246)
   no enzyme is linked to this step in the database
   follows step 4, 10
14. 1D-myo-inositol 2-monophosphate + H2O => myo-inositol + phosphate (EC 3.1.3.25; RXN-7253)
   no enzyme is linked to this step in the database

Genes (4): Eucgr.H02775, Eucgr.H00792, Eucgr.H02774, Eucgr.G03086

Identifier: PWY-4702
Pathway class: Phytate Degradation
Evidence in the reference record: experimental
References: PMID 10879469, 12405789

Summary (from the reference record of this pathway):
General Information: Phytate (phytic acid) is the most abundant myo-inositol phosphate (hexakisphosphate) in plant cells. Phytate serves as a storage form of myo-inositol, phosphate and mineral nutrients for utilization during seed germination and seedling growth. It is deposited within single-membrane storage organelles referred to as protein bodies and is usually present as mixed complexes with minerals (K+, Mg2+, Ca2+, Fe2+, Zn2+) known as phytin [PMID 11590064, 8744268]. Up to 80% of the total seed phosphorus is stored in phytin [PMID 15700415]. Although phytate is found in large quantities in seeds, it is also present in other plant tissues and organs such as pollen, roots, tuber and turions (for review see [PMID 14568069]). The potential of phytate to form very stable complexes with mineral and proteins confers upon this molecule its notorious antinutritional properties. Humans and monogastric animals lack the hydrolytic phytases in their digestive tract. Therefore, the high concentrations of phytate in food grains and its ability to chelate mineral cations compromise mineral absorption. Undigested phytate in animal waste also contributes to eutrophication and environmental phosphorus pollution [PMID 11590064, 11906835]. The degradation of phytate is achieved by a group of enzymes called phytases which have been mostly studied in microorganisms and plants. Phytases belong to a special class of phosphomonoesterases and are capable of initiating the stepwise release of phosphate from phytate. Phytases are used to reduce the level of phosphate pollution in areas of intensive animal production. Addition of adequate amounts of microbial phytases in animal feed improves the utilization of phosphate from phytate, allowing for a reduction in inorganic phosphate supplementation in the diets for simple-stomached animals. As a result, the fecal phosphate excretion of these animals may be reduced by up to 50%. Finally, phytases can improve the nutritional value of plant-based foods (especially grains) by increasing the availability of the minerals chelated in phytin. This Pathway in Plants: The degradation of phytate into myo-inositol phosphate intermediates and, finally, myo-inositol, is performed by phytases which catalyze the removal of all the phosphate residues of the phytate molecule in a sequential order. Each myo-inositol intermediate is released from the enzyme and may become a substrate for further hydrolysis [PMID 12405789]. To date two main types of phytases have been described: 3-phytases (myo-inositol hexakisphosphate 3-phosphorylase, EC 3.1.3.8) and 4-phytases (myo-inositol hexakisphosphate 6-phosphorylase, EC 3.1.3.26), which lead to the production of Ins(1,2,4,5,6)P5 and Ins(1,2,3,5,6)P5, respectively, from phytate. The main phytate degradation route elucidated in legumes, cereals, Saccharomyces cerevisiae and Pseudomonas, then, goes from the conversion of either of these two compounds to Ins(1,2,5,6)P4, Ins(1,2,6)P3 and Ins(1,2)P2 [PMID 12405789]. A minor route proceeds through the dephosphorylation of Ins(1,2,3,5,6)P5 to Ins(1,2,3,6)P4. This minor branch results from lesser activities from the same enzymes involved in the catalysis of the reaction of the main branch, rather than that of the activity of a different set of enzymes [PMID 12405789, 10879469]. Note on Inositol Phosphates: Inositol phosphates containing the (1,2,3)-trisphosphate cluster are iron-binding antioxidants [PMID 9034232], and Ins(1,2,3,6)P4 has a structure that is moderately effective in opening calcium channels [PMID 9160166, 8141257]. In addition, Ins(1,2,6)P3 has anti-inflammatory and antisecretory properties.
